EMBL GEMs Methylomonas koyamae R 45383: Central Metabolism
Organism: Methylomonas koyamae R 45383
4 reactions and 5 genes.
The model file names no subsystems; reactions are grouped by the subsystem or pathway that their identifiers have in BiGG, VMH, KEGG or MetaCyc, so a group may be only a fragment of its pathway.

reaction | equation | compartment | EC | gene rule | PMID
Glycerol-3-phosphate dehydrogenase (FAD) | Flavin adenine dinucleotide oxidized + Glycerol 3-phosphate → Dihydroxyacetone phosphate + Flavin adenine dinucleotide reduced | cytosol | 1.1.99.5 | WP_064030891.1 | -
Inositol 2-dehydrogenase | Myo-Inositol + Nicotinamide adenine dinucleotide → H+ + Nicotinamide adenine dinucleotide - reduced + 2-Inosose | cytosol | 1.1.1.18 | WP_064028746.1 or WP_064030666.1 | -
Pyruvate synthase | Coenzyme A + Pyruvate + Ferredoxin (oxidized form 4:2) → Acetyl-CoA + CO2 + H+ + Ferredoxin (reduced form 4:2) | cytosol | - | WP_064030678.1 | -
Pyruvate,phosphate dikinase. | ATP + Phosphate + Pyruvate → AMP + H+ + Phosphoenolpyruvate + Diphosphate | cytosol | 2.7.9.1 | WP_064026635.1 | -

Genes: WP_064030891.1, WP_064028746.1, WP_064030666.1, WP_064030678.1, WP_064026635.1